putrescine biosynthesis III

Organism: Anacardium occidentale
Source: CashewCyc enzyme list, placed on PMN pathways by enzyme name (computationally predicted pathway/genome database)

Reactions in order:
1. H2O + L-arginine => urea + L-ornithine (EC 3.5.3.1; ARGINASE-RXN)
   enzyme: arginase, encoded by Anaoc.0006s1935, Anaoc.1138s0002
2. L-ornithine + H+ => putrescine + CO2 (EC 4.1.1.17; ORNDECARBOX-RXN)
   enzyme: ornithine decarboxylase, encoded by Anaoc.0009s0097, Anaoc.0009s0099

Genes (4): Anaoc.0006s1935, Anaoc.1138s0002, Anaoc.0009s0097, Anaoc.0009s0099

Identifier: PWY-46
Synonyms: ODC pathway
Pathway class: Putrescine Biosynthesis
Part of: superpathway of polyamine biosynthesis II
Linked pathways: putrescine -> spermidine biosynthesis I
Evidence in the reference record: experimental

Summary (from the reference record of this pathway):
General Backround The polyamines (the most common of which are putrescine, spermidine, and spermine) are a group of positively charged organic polycations that are involved in many biological processes, including binding to nucleic acids, stabilizing membranes, and stimulating several enzymes [PMID 3157043, 4873311, 1409623, 2185470]. While it is clear that polyamines are essential for normal cell growth, we still do not fully understand their specific molecular functions in vivo [PMID 3157043]. putrescine and spermidine are found in all life forms, and spermine is found mostly in eukaryotes. putrescine can be formed either directly from L-ornithine by ornithine decarboxylase (ODC) (see putrescine biosynthesis III) or indirectly from L-arginine by arginine decarboxylase (ADC) (see putrescine biosynthesis I and putrescine biosynthesis II). While the ODC pathway was considered the only mammalian pathway for polyamine biosynthesis, recently the presence of the ADC pathway in mammals has been demonstrated [PMID 11804860, 14738999]. In higher plants the presence of both pathways has been known for some time [PMID 11537482]. In bacteria, both pathways are common, and are often found side by side in the same organism [PMID 3157043]. About This Pathway In the ODC pathway putrescine is generated in a single reaction from L-ornithine by the enzyme ornithine decarboxylase. L-ornithine can be decarboxylated into putrescine for two purposes - either anabolically, for the generation of putrescine as a polyamine on its own, or as a precursor of spermidine, or catabolically, as a carbon and nitrogen source. Catabolic L-ornithine degradation is illustrated in the pathway superpathway of ornithine degradation. Enteric bacteria possess two forms of ornithine decarboxylase, a biosynthetic (or constitutive) form (for example, ornithine decarboxylase, biosynthetic), apparently present in all strains of Escherichia coli, and a biodegradative (or inducible) form (for example, ornithine decarboxylase, degradative), which is present in only some strains of Escherichia coli [PMID 3157043, 1939141]. Other organisms, such as Pseudomonas aeruginosa appear to have only a single ornithine decarboxylase, which is regulated in a complex manner to ensure proper expression for both polyamine biosynthesis and catabolism. Biosynthetic ornithine decarboxylase is inhibited by both putrescine and spermidine, and is activated by GTP and other nucleotides [PMID 4370496]. A synthetic compound, difluoromethylornithine, is a very potent mechanism-based (suicide) irreversible inhibitor of most ornithine decarboxylases, which has attracted much attention [PMID 6421528]. Interestingly, the Escherichia coli K-12 enzyme is completely immune to this inhibitor [PMID 6800359]. The formation of putrescine by the catalytic action of ornithine decarboxylase in Saccharomyces cerevisiae has been determined utilizing null mutants of the encoding gene (Δspe1) which are unable to grow but can be rescued by addition of polyamines to the growth medium [PMID 7929015, 7492339]. The regulation of the ornithine decarboxylase activity in yeast has been proposed to occur via an antizyme-like mechanism which controls the degradation of the enzyme [PMID 11535806].
